# Ribosome - Miscanthus floridulus
KEGG pathway mflo03010
Organism: Miscanthus floridulus (Eukaryotes > Plants > Monocots > Grass family)
Projected from a reference pathway through KEGG orthologs, so not all of it need apply to this organism.
Class: Genetic Information Processing > Translation

[Genes]
136478924: 18S ribosomal RNA [K01979]
136531625: 18S ribosomal RNA [K01979]
136534400: 18S ribosomal RNA [K01979]
136535437: 18S ribosomal RNA [K01979]
rrn4.5 (33912249): chloroplast 4.5S ribosomal RNA [K01984]
rrn4.5 (33912254): chloroplast 4.5S ribosomal RNA [K01984]
136478778: 5.8S ribosomal RNA [K01986]
136535101: 5.8S ribosomal RNA [K01986]
136540854: large ribosomal subunit protein uL10c-like [K02864]
136453607: large ribosomal subunit protein uL1-like [K02865]
136453626: large ribosomal subunit protein uL1-like [K02865]
136473049: large ribosomal subunit protein uL1 [K02865]
136531067: large ribosomal subunit protein uL16z [K02866]
136527191: large ribosomal subunit protein uL5-like [K02868]
136493589: large ribosomal subunit protein uL11z [K02870]
136496970: large ribosomal subunit protein uL11z-like [K02870]
136518049: large ribosomal subunit protein uL13w-like [K02872]
136518425: large ribosomal subunit protein uL13w [K02872]
136453943: large ribosomal subunit protein eL13y-like [K02873]
136550091: large ribosomal subunit protein eL14-like [K02875]
136452034: uncharacterized protein [K02876]
136452075: uncharacterized protein [K02876]
136546777: large ribosomal subunit protein eL15z [K02877]
rpl16 (33912216): large subunit ribosomal protein L16 [K02878]
136472905: uncharacterized protein isoform X1 [K02881]
136498385: large ribosomal subunit protein uL18c-like [K02881]
136501372: uncharacterized protein [K02881]
136511726: large ribosomal subunit protein eL18x-like [K02883]
136513169: large ribosomal subunit protein eL18x-like [K02883]
136517332: large ribosomal subunit protein eL18x-like [K02883]
136552910: large ribosomal subunit protein eL18x [K02883]
136458399: large ribosomal subunit protein eL19x-like [K02885]
rpl2 (33912224): large subunit ribosomal protein L2 [K02886]
rpl2 (33912265): large subunit ribosomal protein L2 [K02886]
rpl20 (33912239): large subunit ribosomal protein L20 [K02887]
136508058: large ribosomal subunit protein eL21x/eL21w [K02889]
136508158: large ribosomal subunit protein eL21x/eL21w [K02889]
136545447: uncharacterized protein [K02890]
136496918: large ribosomal subunit protein eL22z-like [K02891]
136552904: large ribosomal subunit protein eL22z-like [K02891]
136457450: large subunit ribosomal protein L23 [K02892]
rpl23 (33912176): large subunit ribosomal protein L23 [K02892]
rpl23 (33912267): large subunit ribosomal protein L23 [K02892]
136538974: large ribosomal subunit protein uL14x/uL14z/uL14y-like isoform X1 [K02894]
136506801: uncharacterized protein isoform X1 [K02895]
136452492: uncharacterized protein [K02897]
136451676: large ribosomal subunit protein uL24z-like [K02898]
136459715: large ribosomal subunit protein bL27c-like [K02899]
136497848: large ribosomal subunit protein eL27x-like [K02901]
136521795: large ribosomal subunit protein eL27x-like [K02901]
136552484: large ribosomal subunit protein bL28m-like [K02902]
136452551: uncharacterized protein [K02909]
136458555: uncharacterized protein [K02909]
136472707: large ribosomal subunit protein eL31-like [K02910]
136532651: large ribosomal subunit protein eL31-like [K02910]
136550356: uncharacterized protein [K02910]
136535654: large subunit ribosomal protein L32 [K02911]
rpl32 (33912170): large subunit ribosomal protein L32 [K02911]
136552070: large ribosomal subunit protein eL32z-like [K02912]
rpl33 (33912199): large subunit ribosomal protein L33 [K02913]
136453145: large ribosomal subunit protein bL34c-like [K02914]
136456713: large ribosomal subunit protein bL34c-like [K02914]
136501091: large ribosomal subunit protein eL34 [K02915]
136546221: large ribosomal subunit protein eL34-like [K02915]
136551765: large ribosomal subunit protein eL34-like [K02915]
136521595: large ribosomal subunit protein bL35c-like [K02916]
136475042: large ribosomal subunit protein eL33w [K02917]
136475057: large ribosomal subunit protein eL33w-like [K02917]
136511254: large ribosomal subunit protein eL33w-like [K02917]
136521625: large ribosomal subunit protein eL33w-like [K02917]
136551645: large ribosomal subunit protein eL33w-like [K02917]
136551648: large ribosomal subunit protein eL33w-like [K02917]
136451275: large ribosomal subunit protein uL29x-like isoform X1 [K02918]
136463362: large ribosomal subunit protein uL29w-like [K02918]
136473824: large ribosomal subunit protein uL29w [K02918]
136473859: large ribosomal subunit protein uL29w [K02918]
136493201: large ribosomal subunit protein uL29w [K02918]
136537755: large subunit ribosomal protein L36 [K02919]
rpl36 (33912233): large subunit ribosomal protein L36 [K02919]
136479556: large ribosomal subunit protein eL36z-like [K02920]
136475729: large ribosomal subunit protein eL43z isoform X1 [K02921]
136493062: large ribosomal subunit protein eL43z isoform X1 [K02921]
136512698: large ribosomal subunit protein eL43z isoform X1 [K02921]
136497786: large ribosomal subunit protein eL37x-like [K02922]
136550258: large subunit ribosomal protein L38e [K02923]
136476382: uncharacterized protein [K02927]
136542254: ubiquitin-ribosomal protein eL40A fusion protein-like [K02927]
136493133: large ribosomal subunit protein eL6-like [K02934]
136476935: large ribosomal subunit protein eL8y-like [K02936]
136476982: large ribosomal subunit protein uL30y-like [K02937]
136493616: large ribosomal subunit protein uL30x-like [K02937]
136460056: large ribosomal subunit protein uL2-like [K02938]
136468489: large ribosomal subunit protein uL2z-like [K02938]
136504473: large ribosomal subunit protein uL2 [K02938]
136505827: large ribosomal subunit protein uL2 [K02938]
136506990: large ribosomal subunit protein uL2-like [K02938]
136526643: large ribosomal subunit protein uL2z-like [K02938]
136492058: large ribosomal subunit protein bL9c-like [K02939]
136501909: uncharacterized protein [K02939]
136500481: large ribosomal subunit protein uL10 [K02941]
136533839: large ribosomal subunit protein P1 [K02942]
136496752: small ribosomal subunit protein eS10z [K02947]
136463786: small ribosomal subunit protein uS17-like [K02949]
136474222: small ribosomal subunit protein uS17-like [K02949]
136493659: small ribosomal subunit protein uS17 [K02949]
rps12 (33912221): small subunit ribosomal protein S12 [K02950]
136476638: small ribosomal subunit protein uS15-like [K02953]
136547011: small ribosomal subunit protein uS15y-like [K02953]
136552582: small ribosomal subunit protein uS15z-like [K02953]
rps14 (33912263): small subunit ribosomal protein S14 [K02954]
136463426: small ribosomal subunit protein uS11y [K02955]
rps15 (33912172): small subunit ribosomal protein S15 [K02956]
rps15 (33912294): small subunit ribosomal protein S15 [K02956]
136452625: small ribosomal subunit protein uS8z/uS8w-like [K02957]
136472702: small ribosomal subunit protein uS8z/uS8w [K02957]
136472812: small ribosomal subunit protein uS8z/uS8w [K02957]
136495392: small ribosomal subunit protein uS8my-like [K02957]
136501443: small ribosomal subunit protein uS8z/uS8w [K02957]
136501874: small ribosomal subunit protein uS8z/uS8w [K02957]
136528007: small ribosomal subunit protein uS8z/uS8w-like [K02957]
136539726: small ribosomal subunit protein uS8my-like [K02957]
136478644: small ribosomal subunit protein uS19-like [K02958]
136511571: small ribosomal subunit protein uS19-like [K02958]
136487514: small ribosomal subunit protein uS9 [K02960]
136498126: small ribosomal subunit protein uS17c-like [K02961]
rps18 (33912227): small subunit ribosomal protein S18 [K02963]
136544781: small ribosomal subunit protein uS13z/uS13y/uS13x [K02964]
136538679: small ribosomal subunit protein uS19m-like [K02965]
136474836: small ribosomal subunit protein eS19 [K02966]
136538369: small ribosomal subunit protein eS19 [K02966]
136539530: small ribosomal subunit protein eS19 [K02966]
rps2 (33912232): small subunit ribosomal protein S2 [K02967]
136521589: small ribosomal subunit protein uS10 [K02969]
136540283: small ribosomal subunit protein uS10y-like [K02969]
136520140: uncharacterized protein [K02970]
136491391: small ribosomal subunit protein uS12 [K02973]
136463125: small ribosomal subunit protein eS24z [K02974]
136449921: ubiquitin-ribosomal protein eS31 fusion protein-like [K02977]
136512659: ubiquitin-ribosomal protein eS31 fusion protein [K02977]
136524343: ubiquitin-ribosomal protein eS31 fusion protein-like [K02977]
136466626: small subunit ribosomal protein S28e [K02979]
136483475: small ribosomal subunit protein uS5x-like [K02981]
136532149: small ribosomal subunit protein uS5x-like [K02981]
136535199: small ribosomal subunit protein uS5x-like [K02981]
rps3 (33912217): small subunit ribosomal protein S3 [K02982]
136505081: small ribosomal subunit protein eS1-like [K02984]
136473836: small subunit ribosomal protein S4 [K02986]
rps4 (33912285): small subunit ribosomal protein S4 [K02986]
136516635: small ribosomal subunit protein eS4 [K02987]
136451841: small ribosomal subunit protein uS7-like [K02989]
136504817: small ribosomal subunit protein eS6-like [K02991]
136515525: small ribosomal subunit protein eS6-like [K02991]
136542631: small ribosomal subunit protein eS6 [K02991]
rps7 (33912166): small subunit ribosomal protein S7 [K02992]
rps7 (33912181): small subunit ribosomal protein S7 [K02992]
136490006: small ribosomal subunit protein eS7 [K02993]
136546593: small ribosomal subunit protein eS7-like [K02993]
rps8 (33912162): small subunit ribosomal protein S8 [K02994]
136464402: small ribosomal subunit protein eS8 [K02995]
136464434: small ribosomal subunit protein eS8 [K02995]
136474740: small ribosomal subunit protein eS8-like [K02995]
136490038: small ribosomal subunit protein eS8-like [K02995]
136504763: small ribosomal subunit protein uS4y-like [K02997]
136467347: uncharacterized protein [K15033; EC 3.1.1.29]
136540257: uncharacterized protein [K15033; EC 3.1.1.29]
136540281: uncharacterized protein [K15033; EC 3.1.1.29]
136518319: small ribosomal subunit protein mS33-like [K17411]
136537666: uncharacterized protein [K17422]
136504527: large ribosomal subunit protein mL43-like [K17424]
136528755: large ribosomal subunit protein mL43-like [K17424]
136544580: large subunit ribosomal protein L54 [K17435]
136552170: small ribosomal subunit protein bTHXm-like [K19033]
136450252: large ribosomal subunit protein cL38-like [K19035]
rrn16 (33912289): chloroplast 16S ribosomal RNA [K26195]
rrn16 (33912303): chloroplast 16S ribosomal RNA [K26195]
rrn23 (33912179): chloroplast 23S ribosomal RNA [K26196]
rrn23 (33912252): chloroplast 23S ribosomal RNA [K26196]
rrn5 (33912251): chloroplast 5S ribosomal RNA [K28351]
rrn5 (33912282): chloroplast 5S ribosomal RNA [K28351]
